Pyruvate metabolism - Corynebacterium epidermidicanis
KEGG pathway cei00620
Organism: Corynebacterium epidermidicanis (Prokaryotes > Bacteria > Actinomycetota > Corynebacterium)
Derived from the reference map by orthology, which does not show that the pathway is active here.
Class: Metabolism > Carbohydrate metabolism

## Pyruvate oxidation, pyruvate => acetyl-CoA (module M00307, complete in this genome)
(1) Pyruvate + Thiamin diphosphate => 2-(alpha-Hydroxyethyl)thiamine diphosphate. Pyruvate + Thiamin diphosphate <=> 2-(alpha-Hydroxyethyl)thiamine diphosphate + CO2 (R00014, EC 1.2.4.1). Catalysed by pyruvate dehydrogenase E1 component: aceE (CEPID_08810).
(2) 2-(alpha-Hydroxyethyl)thiamine diphosphate + Enzyme N6-(lipoyl)lysine <=> [Dihydrolipoyllysine-residue acetyltransferase] S-acetyldihydrolipoyllysine + Thiamin diphosphate (R03270, EC 1.2.4.1). Catalysed by pyruvate dehydrogenase E1 component: aceE.
(3) [Dihydrolipoyllysine-residue acetyltransferase] S-acetyldihydrolipoyllysine <=> Acetyl-CoA + Enzyme N6-(dihydrolipoyl)lysine. Acetyl-CoA + Enzyme N6-(dihydrolipoyl)lysine <=> CoA + [Dihydrolipoyllysine-residue acetyltransferase] S-acetyldihydrolipoyllysine (R02569, EC 2.3.1.12). Catalysed by pyruvate dehydrogenase E2 component (dihydrolipoyllysine-residue acetyltransferase): aceF (CEPID_08560).
  Alternative to steps 1-3: Pyruvate => Acetyl-CoA. Pyruvate + CoA + NAD+ <=> Acetyl-CoA + CO2 + NADH + H+ (R00209, EC 1.2.1.104). Catalysed by pyruvate dehydrogenase E1 component: aceE; dihydrolipoyl dehydrogenase: lpd (CEPID_11240); pyruvate dehydrogenase E2 component (dihydrolipoyllysine-residue acetyltransferase): aceF.
(4) Enzyme N6-(dihydrolipoyl)lysine <=> Enzyme N6-(lipoyl)lysine. Enzyme N6-(dihydrolipoyl)lysine + NAD+ <=> Enzyme N6-(lipoyl)lysine + NADH + H+ (R07618, EC 1.8.1.4). Catalysed by dihydrolipoyl dehydrogenase: lpd.

## Phosphate acetyltransferase-acetate kinase pathway, acetyl-CoA => acetate (module M00579, complete in this genome)
(1) Acetyl-CoA <=> Acetyl phosphate. Acetyl-CoA + Orthophosphate <=> CoA + Acetyl phosphate (R00230, EC 2.3.1.8). Catalysed by phosphate acetyltransferase: pta (CEPID_01690).
(2) Acetyl phosphate <=> Acetate. ATP + Acetate <=> ADP + Acetyl phosphate (R00315, EC 2.7.2.1). Catalysed by acetate kinase: ackA (CEPID_01695).

## Further reactions
  Oxaloacetate <=> (S)-Malate. (S)-Malate + NAD+ <=> Oxaloacetate + NADH + H+ (R00342, EC 1.1.1.37). Catalysed by malate dehydrogenase: mdh (CEPID_09730).
  Phosphoenolpyruvate => Pyruvate. ATP + Pyruvate <=> ADP + Phosphoenolpyruvate (R00200, EC 2.7.1.40). Catalysed by pyruvate kinase: pyk (CEPID_08055), CEPID_11790.
  Acetyl phosphate => Acetate. Acetyl phosphate + H2O <=> Acetate + Orthophosphate (R00317, EC 3.6.1.7). Catalysed by acylphosphatase: CEPID_07985.
  Acetyl-CoA + Formate <=> Pyruvate. Acetyl-CoA + Formate <=> CoA + Pyruvate (R00212, EC 2.3.1.54). Catalysed by formate C-acetyltransferase: pflB (CEPID_06205).
  Acetate <=> Acetyl adenylate. ATP + Acetate <=> Diphosphate + Acetyl adenylate (R00316, EC 6.2.1.1). Catalysed by acetyl-CoA synthetase: CEPID_11430.
  Acetyl adenylate <=> Acetyl-CoA. Acetyl adenylate + CoA <=> AMP + Acetyl-CoA (R00236, EC 6.2.1.1). Catalysed by acetyl-CoA synthetase: CEPID_11430.
  Acetyl-CoA => Acetoacetyl-CoA. 2 Acetyl-CoA <=> CoA + Acetoacetyl-CoA (R00238, EC 2.3.1.9). Catalysed by acetyl-CoA C-acetyltransferase: CEPID_11450.
  (S)-Malate <=> Pyruvate. (S)-Malate + NAD+ <=> Pyruvate + CO2 + NADH + H+ (R00214, EC 1.1.1.38). Catalysed by malate dehydrogenase (oxaloacetate-decarboxylating): CEPID_03705.
  Pyruvate => Oxaloacetate. ATP + Pyruvate + HCO3- <=> ADP + Orthophosphate + Oxaloacetate (R00344, EC 6.4.1.1). Catalysed by pyruvate carboxylase: CEPID_02845.
  Pyruvate => Acetate. Pyruvate + Ubiquinone + H2O <=> Acetate + Ubiquinol + CO2 (R03145, EC 1.2.5.1). Catalysed by pyruvate dehydrogenase (quinone): poxB (CEPID_10570).
  Acetate <=> Acetyl-CoA. Succinyl-CoA + Acetate <=> Acetyl-CoA + Succinate (R10343, EC 2.8.3.18). Catalysed by succinyl-CoA:acetate CoA-transferase: cat1 (CEPID_10335).
  Acetyl-CoA => Malonyl-CoA. ATP + Acetyl-CoA + HCO3- <=> ADP + Orthophosphate + Malonyl-CoA (R00742, EC 6.4.1.2). Catalysed by acetyl-CoA/propionyl-CoA/long-chain acyl-CoA carboxylase, biotin carboxylase, biotin carboxyl carrier protein: bccA (CEPID_02900).
  Acetyl-CoA => alpha-Isopropylmalate. alpha-Isopropylmalate + CoA <=> Acetyl-CoA + 3-Methyl-2-oxobutanoic acid + H2O (R01213, EC 2.3.3.13). Catalysed by 2-isopropylmalate synthase: leuA (CEPID_01240).
  (R)-Lactate => Pyruvate. (R)-Lactate + Acceptor <=> Pyruvate + Reduced acceptor (R00297, EC 1.1.99.6). Catalysed by D-lactate dehydrogenase: CEPID_02570.
  Phosphoenolpyruvate => Pyruvate. Nucleoside triphosphate + Pyruvate <=> NDP + Phosphoenolpyruvate (R02320, EC 2.7.1.40). Catalysed by pyruvate kinase: pyk, CEPID_11790.
  Oxaloacetate <=> Phosphoenolpyruvate. GTP + Oxaloacetate <=> GDP + Phosphoenolpyruvate + CO2 (R00431, EC 4.1.1.32). Catalysed by phosphoenolpyruvate carboxykinase (GTP): pckG (CEPID_11570).
  Oxaloacetate <=> Phosphoenolpyruvate. ITP + Oxaloacetate <=> IDP + Phosphoenolpyruvate + CO2 (R00726, EC 4.1.1.32). Catalysed by phosphoenolpyruvate carboxykinase (GTP): pckG.
  (S)-Malate <=> Fumarate. (S)-Malate <=> Fumarate + H2O (R01082, EC 4.2.1.2). Catalysed by fumarate hydratase, class II: fumC (CEPID_04485).
  (S)-Malate <=> Oxaloacetate. (S)-Malate + FAD <=> Oxaloacetate + FADH2 (R01257, EC 1.1.5.4). Catalysed by malate dehydrogenase (quinone): mqo (CEPID_07705).
  (S)-Lactate <=> Pyruvate. (S)-Lactate + NAD+ <=> Pyruvate + NADH + H+ (R00703, EC 1.1.1.27). Catalysed by L-lactate dehydrogenase: CEPID_02935, ldh (CEPID_11795).
  Ethanol <=> Acetaldehyde. Ethanol + NADP+ <=> Acetaldehyde + NADPH + H+ (R00746, EC 1.1.1.2). Catalysed by alcohol dehydrogenase (NADP+): adhA (CEPID_05320).
  Acetaldehyde <=> Acetate. Acetaldehyde + NADP+ + H2O <=> Acetate + NADPH + H+ (R00711, EC 1.2.1.-). Catalysed by aldehyde dehydrogenase: aldA (CEPID_01515).
  (R)-S-Lactoylglutathione => (R)-Lactate. (R)-S-Lactoylglutathione + H2O <=> Glutathione + (R)-Lactate (R01736, EC 3.1.2.6). Catalysed by hydroxyacylglutathione hydrolase: CEPID_07040.

## Compounds on the reference map, across all species
Pyruvate; Acetyl-CoA; Acetate; Oxaloacetate; Succinate; Formate; Thiamin diphosphate; Phosphoenolpyruvate; Malonyl-CoA; Acetaldehyde; Fumarate; (S)-Malate; (S)-Lactate; Acetyl phosphate; (R)-Lactate; Acetoacetyl-CoA; (S)-Lactaldehyde; Ethanol; Methylglyoxal; (R)-Lactaldehyde; (R)-2-Hydroxybutane-1,2,4-tricarboxylate; (R)-2-Ethylmalate; alpha-Isopropylmalate; Acetylenedicarboxylate; (R)-S-Lactoylglutathione; 2-Hydroxyethylenedicarboxylate; 2-(alpha-Hydroxyethyl)thiamine diphosphate; Acetyl adenylate; 2-Propylmalate; Enzyme N6-(lipoyl)lysine; Enzyme N6-(dihydrolipoyl)lysine; [Dihydrolipoyllysine-residue acetyltransferase] S-acetyldihydrolipoyllysine

## Modules complete in this genome
  Phosphate acetyltransferase-acetate kinase pathway, acetyl-CoA => acetate (M00579)
  Pyruvate oxidation, pyruvate => acetyl-CoA (M00307)

## Related pathways
  Glycolysis / Gluconeogenesis; Citrate cycle (TCA cycle); Fatty acid biosynthesis; Alanine, aspartate and glutamate metabolism; Glycine, serine and threonine metabolism; Valine, leucine and isoleucine biosynthesis; Lysine biosynthesis; Glyoxylate and dicarboxylate metabolism; Propanoate metabolism; Butanoate metabolism; Nicotinate and nicotinamide metabolism
